# glysoja_021890 targets

Organism: Glycine soja
Source: PlantRegMap
Method: promoter scan with the factor's binding motif, no further support

Genes with the motif in their promoter (829):
glysoja_031170, glysoja_014694, glysoja_015268, glysoja_035743, glysoja_042563, glysoja_006961, glysoja_050108, glysoja_015931, glysoja_009196, glysoja_008163, glysoja_004697, glysoja_044128, glysoja_028096, glysoja_042138, glysoja_020896, glysoja_027366, glysoja_026990, glysoja_033313, glysoja_031507, glysoja_043941, glysoja_039016, glysoja_030953, glysoja_029560, glysoja_044378, glysoja_041657,
glysoja_050320, glysoja_006645, glysoja_048273, glysoja_014710, glysoja_031289, glysoja_004104, glysoja_024219, glysoja_025413, glysoja_031875, glysoja_013445, glysoja_013121, glysoja_021323, glysoja_017274, glysoja_037111, glysoja_026808, glysoja_023777, glysoja_015117, glysoja_029548, glysoja_004210, glysoja_029581, glysoja_032378, glysoja_018183, glysoja_044164, glysoja_018286, glysoja_008341,
glysoja_022854, glysoja_019922, glysoja_013027, glysoja_008688, glysoja_010859, glysoja_011309, glysoja_028956, glysoja_008652, glysoja_031982, glysoja_027031, glysoja_022131, glysoja_045312, glysoja_030150, glysoja_039413, glysoja_041269, glysoja_023750, glysoja_049139, glysoja_005849, glysoja_046065, glysoja_034719, glysoja_035782, glysoja_008390, glysoja_022823, glysoja_012870, glysoja_023988,
glysoja_002012, glysoja_005026, glysoja_018937, glysoja_040701, glysoja_046291, glysoja_030512, glysoja_014615, glysoja_045812, glysoja_043301, glysoja_005250, glysoja_012201, glysoja_023248, glysoja_014315, glysoja_013774, glysoja_001846, glysoja_005518, glysoja_036315, glysoja_023644, glysoja_037566, glysoja_027809, glysoja_037754, glysoja_039316, glysoja_032981, glysoja_032847, glysoja_029191,
glysoja_000100, glysoja_036865, glysoja_000139, glysoja_000008, glysoja_027470, glysoja_041314, glysoja_004504, glysoja_021729, glysoja_002205, glysoja_038596, glysoja_041061, glysoja_030954, glysoja_049743, glysoja_000149, glysoja_038240, glysoja_029569, glysoja_024184, glysoja_041238, glysoja_047706, glysoja_009160, glysoja_036131, glysoja_040351, glysoja_044567, glysoja_029347, glysoja_000235,
glysoja_044489, glysoja_015429, glysoja_030302, glysoja_026285, glysoja_002846, glysoja_039555, glysoja_003222, glysoja_006455, glysoja_039467, glysoja_017061, glysoja_040849, glysoja_019520, glysoja_013476, glysoja_000722, glysoja_013781, glysoja_005370, glysoja_005784, glysoja_028550, glysoja_022764, glysoja_013347, glysoja_024486, glysoja_042358, glysoja_005171, glysoja_033534, glysoja_049596,
glysoja_035947, glysoja_048811, glysoja_027028, glysoja_033746, glysoja_003432, glysoja_020086, glysoja_010246, glysoja_004774, glysoja_031394, glysoja_021330, glysoja_044058, glysoja_039489, glysoja_024325, glysoja_036423, glysoja_040169, glysoja_015030, glysoja_043029, glysoja_032540, glysoja_015859, glysoja_034175, glysoja_018205, glysoja_004295, glysoja_036458, glysoja_044626, glysoja_008327,
glysoja_031654, glysoja_048420, glysoja_002245, glysoja_048067, glysoja_004412, glysoja_044620, glysoja_040964, glysoja_005832, glysoja_028875, glysoja_011837, glysoja_012972, glysoja_013751, glysoja_028028, glysoja_026061, glysoja_027797, glysoja_005905, glysoja_025586, glysoja_035544, glysoja_042326, glysoja_008632, glysoja_019473, glysoja_017172, glysoja_030604, glysoja_001198, glysoja_000102,
glysoja_050252, glysoja_006487, glysoja_041404, glysoja_036769, glysoja_038313, glysoja_009576, glysoja_016129, glysoja_001071, glysoja_017859, glysoja_025944, glysoja_032111, glysoja_011528, glysoja_042263, glysoja_032407, glysoja_003388, glysoja_046877, glysoja_035483, glysoja_005718, glysoja_021240, glysoja_033255, glysoja_033848, glysoja_036349, glysoja_018782, glysoja_005328, glysoja_021777,
glysoja_019831, glysoja_028171, glysoja_034562, glysoja_002482, glysoja_046943, glysoja_035506, glysoja_048426, glysoja_041533, glysoja_024201, glysoja_024780, glysoja_000961, glysoja_050234, glysoja_002236, glysoja_045853, glysoja_032110, glysoja_010131, glysoja_000549, glysoja_027124, glysoja_016024, glysoja_031800, glysoja_017629, glysoja_001723, glysoja_048151, glysoja_010325, glysoja_007526,
glysoja_029181, glysoja_001415, glysoja_019309, glysoja_016941, glysoja_037453, glysoja_012041, glysoja_019498, glysoja_029579, glysoja_010937, glysoja_039747, glysoja_005062, glysoja_013251, glysoja_021387, glysoja_017298, glysoja_024562, glysoja_002750, glysoja_011345, glysoja_031999, glysoja_044748, glysoja_013780, glysoja_017368, glysoja_024036, glysoja_017386, glysoja_043531, glysoja_023963,
glysoja_016830, glysoja_010110, glysoja_003184, glysoja_030579, glysoja_045633, glysoja_007076, glysoja_018143, glysoja_038136, glysoja_023546, glysoja_009176, glysoja_033574, glysoja_046555, glysoja_016901, glysoja_027296, glysoja_045880, glysoja_033684, glysoja_025123, glysoja_002961, glysoja_007457, glysoja_002193, glysoja_019023, glysoja_010988, glysoja_014001, glysoja_020654, glysoja_011984,
glysoja_026433, glysoja_028560, glysoja_033734, glysoja_019313, glysoja_049189, glysoja_007466, glysoja_027361, glysoja_030166, glysoja_002718, glysoja_015345, glysoja_045163, glysoja_036569, glysoja_032450, glysoja_032548, glysoja_001924, glysoja_023000, glysoja_043625, glysoja_028132, glysoja_017733, glysoja_008647, glysoja_036485, glysoja_003555, glysoja_007184, glysoja_042613, glysoja_029765,
glysoja_012406, glysoja_039296, glysoja_049874, glysoja_049595, glysoja_041050, glysoja_042776, glysoja_011801, glysoja_038737, glysoja_002444, glysoja_015832, glysoja_026995, glysoja_043628, glysoja_015752, glysoja_000376, glysoja_030323, glysoja_037834, glysoja_004793, glysoja_042133, glysoja_018131, glysoja_015124, glysoja_044237, glysoja_002484, glysoja_015134, glysoja_029293, glysoja_034902,
glysoja_041243, glysoja_035670, glysoja_021462, glysoja_050352, glysoja_018107, glysoja_016100, glysoja_031637, glysoja_020555, glysoja_004580, glysoja_028093, glysoja_013366, glysoja_011644, glysoja_047675, glysoja_023356, glysoja_044761, glysoja_049094, glysoja_041483, glysoja_036989, glysoja_041716, glysoja_006038, glysoja_016164, glysoja_034560, glysoja_006063, glysoja_032594, glysoja_033216,
glysoja_015679, glysoja_004035, glysoja_027021, glysoja_007494, glysoja_012409, glysoja_007940, glysoja_037164, glysoja_023076, glysoja_022445, glysoja_046996, glysoja_037904, glysoja_040928, glysoja_009237, glysoja_030595, glysoja_043913, glysoja_046360, glysoja_011908, glysoja_016528, glysoja_023386, glysoja_046564, glysoja_018512, glysoja_006719, glysoja_000362, glysoja_011206, glysoja_004171,
glysoja_034758, glysoja_028447, glysoja_012378, glysoja_005108, glysoja_003371, glysoja_018926, glysoja_030401, glysoja_006883, glysoja_044201, glysoja_004019, glysoja_046265, glysoja_000983, glysoja_014637, glysoja_036998, glysoja_027456, glysoja_033314, glysoja_001694, glysoja_022887, glysoja_043144, glysoja_022521, glysoja_026905, glysoja_029172, glysoja_019983, glysoja_015327, glysoja_037171,
glysoja_011397, glysoja_021335, glysoja_037123, glysoja_019057, glysoja_035846, glysoja_026877, glysoja_037008, glysoja_026388, glysoja_002639, glysoja_009285, glysoja_049687, glysoja_010244, glysoja_006174, glysoja_012274, glysoja_021115, glysoja_016717, glysoja_012595, glysoja_001226, glysoja_017249, glysoja_030709, glysoja_015664, glysoja_045739, glysoja_008284, glysoja_015196, glysoja_023561,
glysoja_004373, glysoja_011514, glysoja_009413, glysoja_049837, glysoja_033520, glysoja_030622, glysoja_004157, glysoja_034304, glysoja_012372, glysoja_008221, glysoja_032862, glysoja_006732, glysoja_046946, glysoja_007982, glysoja_048885, glysoja_018377, glysoja_017863, glysoja_027257, glysoja_024979, glysoja_022808, glysoja_032311, glysoja_018975, glysoja_007388, glysoja_002710, glysoja_047830,
glysoja_018110, glysoja_023827, glysoja_034052, glysoja_005234, glysoja_042888, glysoja_047379, glysoja_030818, glysoja_044879, glysoja_001640, glysoja_042396, glysoja_015542, glysoja_031219, glysoja_040744, glysoja_010465, glysoja_018190, glysoja_001749, glysoja_021623, glysoja_000082, glysoja_016853, glysoja_010989, glysoja_039570, glysoja_041837, glysoja_008511, glysoja_038836, glysoja_024583,
glysoja_018390, glysoja_041173, glysoja_040290, glysoja_008897, glysoja_020939, glysoja_013926, glysoja_025630, glysoja_022878, glysoja_043225, glysoja_039003, glysoja_019759, glysoja_014326, glysoja_021027, glysoja_001948, glysoja_040125, glysoja_018357, glysoja_015155, glysoja_021217, glysoja_004251, glysoja_034166, glysoja_005689, glysoja_024434, glysoja_011396, glysoja_036575, glysoja_038164,
glysoja_013513, glysoja_038337, glysoja_035543, glysoja_033359, glysoja_039987, glysoja_002013, glysoja_043206, glysoja_032857, glysoja_012059, glysoja_048395, glysoja_008793, glysoja_031650, glysoja_011880, glysoja_009385, glysoja_044592, glysoja_026898, glysoja_048370, glysoja_037639, glysoja_026113, glysoja_040798, glysoja_010113, glysoja_014527, glysoja_049556, glysoja_014054, glysoja_044514,
glysoja_025263, glysoja_037188, glysoja_001262, glysoja_040319, glysoja_024235, glysoja_024182, glysoja_048945, glysoja_001557, glysoja_024828, glysoja_041132, glysoja_029851, glysoja_012665, glysoja_024458, glysoja_004999, glysoja_005876, glysoja_000956, glysoja_021632, glysoja_043810, glysoja_002032, glysoja_016207, glysoja_044354, glysoja_033027, glysoja_026280, glysoja_010770, glysoja_043730,
glysoja_015354, glysoja_034430, glysoja_045447, glysoja_037278, glysoja_011612, glysoja_036508, glysoja_011773, glysoja_040552, glysoja_006258, glysoja_029209, glysoja_036512, glysoja_022618, glysoja_041273, glysoja_042427, glysoja_026370, glysoja_035926, glysoja_027105, glysoja_039312, glysoja_046109, glysoja_030320, glysoja_040507, glysoja_011263, glysoja_022959, glysoja_017294, glysoja_015336,
glysoja_042576, glysoja_013410, glysoja_023156, glysoja_011648, glysoja_045097, glysoja_037369, glysoja_005904, glysoja_030116, glysoja_040050, glysoja_003207, glysoja_003078, glysoja_017125, glysoja_022816, glysoja_006872, glysoja_025965, glysoja_045255, glysoja_002844, glysoja_038782, glysoja_010606, glysoja_049075, glysoja_027445, glysoja_012862, glysoja_038525, glysoja_013373, glysoja_017163,
glysoja_015452, glysoja_003651, glysoja_042638, glysoja_018560, glysoja_042769, glysoja_008222, glysoja_008873, glysoja_049780, glysoja_030223, glysoja_030449, glysoja_046287, glysoja_040250, glysoja_037874, glysoja_016522, glysoja_030502, glysoja_039451, glysoja_040989, glysoja_008477, glysoja_046366, glysoja_022839, glysoja_001182, glysoja_017860, glysoja_047911, glysoja_003833, glysoja_024814,
glysoja_041864, glysoja_007294, glysoja_017033, glysoja_002326, glysoja_007864, glysoja_012962, glysoja_032740, glysoja_050097, glysoja_024414, glysoja_020727, glysoja_024621, glysoja_037696, glysoja_008026, glysoja_046615, glysoja_037365, glysoja_027232, glysoja_026887, glysoja_049945, glysoja_049232, glysoja_034410, glysoja_034639, glysoja_045224, glysoja_048948, glysoja_021706, glysoja_000051,
glysoja_036970, glysoja_003701, glysoja_040136, glysoja_004652, glysoja_016909, glysoja_016843, glysoja_050059, glysoja_001697, glysoja_049358, glysoja_045866, glysoja_004591, glysoja_039830, glysoja_017377, glysoja_013953, glysoja_007668, glysoja_035465, glysoja_005360, glysoja_028569, glysoja_024781, glysoja_022742, glysoja_016710, glysoja_004847, glysoja_029290, glysoja_021347, glysoja_027210,
glysoja_048333, glysoja_034174, glysoja_015086, glysoja_019169, glysoja_040373, glysoja_038037, glysoja_015188, glysoja_034311, glysoja_023260, glysoja_029564, glysoja_040971, glysoja_031567, glysoja_001153, glysoja_038367, glysoja_036716, glysoja_015090, glysoja_016881, glysoja_002595, glysoja_027884, glysoja_029987, glysoja_023193, glysoja_033138, glysoja_049243, glysoja_009929, glysoja_035570,
glysoja_030170, glysoja_021742, glysoja_030783, glysoja_009056, glysoja_001732, glysoja_045776, glysoja_033451, glysoja_022031, glysoja_015485, glysoja_021820, glysoja_005294, glysoja_006191, glysoja_015618, glysoja_021745, glysoja_012980, glysoja_008025, glysoja_026558, glysoja_026811, glysoja_028841, glysoja_028013, glysoja_046606, glysoja_023515, glysoja_018293, glysoja_015083, glysoja_013484,
glysoja_015489, glysoja_026916, glysoja_010724, glysoja_025362, glysoja_020553, glysoja_049844, glysoja_001526, glysoja_006490, glysoja_003782, glysoja_043674, glysoja_040985, glysoja_048476, glysoja_004650, glysoja_015936, glysoja_027680, glysoja_017888, glysoja_029174, glysoja_002417, glysoja_020699, glysoja_028716, glysoja_022818, glysoja_012638, glysoja_001345, glysoja_003968, glysoja_031993,
glysoja_011308, glysoja_003739, glysoja_023572, glysoja_046043, glysoja_041600, glysoja_012840, glysoja_009562, glysoja_003364, glysoja_035278, glysoja_050168, glysoja_025158, glysoja_049836, glysoja_020034, glysoja_033985, glysoja_007116, glysoja_029354, glysoja_000435, glysoja_033686, glysoja_036984, glysoja_041382, glysoja_021672, glysoja_025862, glysoja_024533, glysoja_009677, glysoja_000143,
glysoja_035687, glysoja_036432, glysoja_043619, glysoja_026510, glysoja_032591, glysoja_000427, glysoja_018376, glysoja_030821, glysoja_043475, glysoja_016373, glysoja_007353, glysoja_026643, glysoja_028819, glysoja_000969, glysoja_046051, glysoja_014442, glysoja_026658, glysoja_019372, glysoja_018168, glysoja_007234, glysoja_035277, glysoja_027147, glysoja_012484, glysoja_022268, glysoja_033333,
glysoja_024039, glysoja_004884, glysoja_041409, glysoja_050143
